# Cellular respiration > oxidative phosphorylation > cytochrome c reductase complex > component QCR8

Organism: Gossypium hirsutum
Source: MapMan bin assignment (PLAZA 5.0)

Genes assigned to this bin (4):
- Gohir.D04G011000
- Gohir.A13G008200
- Gohir.A05G404700
- Gohir.D13G008800

Identifier: 2.4.3.7
Parent bin: Cellular respiration > oxidative phosphorylation > cytochrome c reductase complex
